RNA processing > organelle machinery > pre-RNA splicing > plastidial RNA splicing > trans-splicing factor (EMB2654)
Spirodela polyrhiza, MapMan bin assignment (MapMan store resource 545)

Identifier: 16.6.1.1.5
Parent bin: RNA processing > organelle machinery > pre-RNA splicing > plastidial RNA splicing

Genes assigned to this bin (1):
- spipo3g0059800
